RNA biosynthesis > RNA polymerase III-dependent transcription > TFIIIc transcription factor complex > component TFC2/YY1
Brassica rapa, MapMan bin assignment (PLAZA 5.0)

Identifier: 15.4.4.2
Parent bin: RNA biosynthesis > RNA polymerase III-dependent transcription > TFIIIc transcription factor complex

Genes assigned to this bin (2):
- BraSC35t46002Z
- BraA03t10921Z
